UDP-N-acetyl-alpha-D-glucosamine biosynthesis in Cohnella endophytica

Class: Nucleotide-sugar biosynthesis. Proteins placed by automatic annotation (unreviewed entries).

Sub-pathway: UDP-N-acetyl-alpha-D-glucosamine from N-acetyl-alpha-D-glucosamine 1-phosphate
Step 1 of 1: UDP-N-acetylglucosamine diphosphorylase (EC 2.7.7.23); glucosamine-1-phosphate N-acetyltransferase (EC 2.3.1.157). Genes: glmU (D7Z26_25670, A0A494X512)
  N-acetyl-alpha-D-glucosamine 1-phosphate + UTP + H(+) = UDP-N-acetyl-alpha-D-glucosamine + diphosphate [RHEA:13509]
  alpha-D-glucosamine 1-phosphate + acetyl-CoA = N-acetyl-alpha-D-glucosamine 1-phosphate + CoA + H(+) [RHEA:13725]
